Protein lipoylation via exogenous pathway in Trichoderma guizhouense

Class: Protein modification. Proteins placed by automatic annotation (unreviewed entries).

Other members. Genes: A0O28_0092950 (A0A1T3CX91)
